LPS core biosynthesis in Marinobacter antarcticus

Class: Bacterial outer membrane biogenesis. Proteins placed by automatic annotation (unreviewed entries).

Member: lipid IVA 3-deoxy-D-manno-octulosonic acid transferase (EC 2.4.99.12). Genes: SAMN05216369_3409 (A0A1M6VYC9)
  lipid IVA (E. coli) + CMP-3-deoxy-beta-D-manno-octulosonate = alpha-Kdo-(2->6)-lipid IVA (E. coli) + CMP + H(+) [RHEA:28066]
Member: 3-deoxy-D-manno-octulosonic acid kinase (EC 2.7.1.166). Genes: kdkA (SAMN05216369_3427, A0A1M6VZ84)
  an alpha-Kdo-(2->6)-lipid IVA + ATP = a 4-O-phospho-alpha-Kdo-(2->6)-lipid IVA + ADP + H(+) [RHEA:74271]
